Tetrahydrofolate interconversion in Fluviicola chungangensis

Class: One-carbon metabolism. Proteins placed by automatic annotation (unreviewed entries).

Member: glycine hydroxymethyltransferase (EC 2.1.2.1). Genes: glyA (FO442_18100, A0A556MGQ4)
  (6R)-5,10-methylene-5,6,7,8-tetrahydrofolate + glycine + H2O = (6S)-5,6,7,8-tetrahydrofolate + L-serine [RHEA:15481]
Member: methylenetetrahydrofolate reductase (NADH) (EC 1.5.1.54); methylenetetrahydrofolate reductase [NAD(P)H] (EC 1.5.1.20). Genes: metF (FO442_03825, A0A556N275)
  (6S)-5-methyl-5,6,7,8-tetrahydrofolate + NAD(+) = (6R)-5,10-methylene-5,6,7,8-tetrahydrofolate + NADH + H(+) [RHEA:19821]
Member: methenyltetrahydrofolate cyclohydrolase (EC 3.5.4.9); methylenetetrahydrofolate dehydrogenase (NADP(+)) (EC 1.5.1.5). Genes: folD (FO442_18420, A0A556MGN5)
  (6R)-5,10-methenyltetrahydrofolate + H2O = (6R)-10-formyltetrahydrofolate + H(+) [RHEA:23700]
  (6R)-5,10-methylene-5,6,7,8-tetrahydrofolate + NADP(+) = (6R)-5,10-methenyltetrahydrofolate + NADPH [RHEA:22812]
